Multi-process regulation > G-protein-dependent signalling
Marchantia polymorpha, MapMan bin assignment (PLAZA 5.0)

Identifier: 27.9
Parent bin: Multi-process regulation
Child terms with annotated genes: Multi-process regulation > G-protein-dependent signalling > G-protein coupled receptor (GPCR) (1); Multi-process regulation > G-protein-dependent signalling > heterotrimeric G-protein complex (4)

Multi-process regulation > G-protein-dependent signalling > G-protein coupled receptor (GPCR) (1):
- Mapoly0073s0070

Multi-process regulation > G-protein-dependent signalling > heterotrimeric G-protein complex (4):
- Mapoly0073s0064
- Mapoly0023s0017
- Mapoly0129s0046
- Mapoly0056s0121
